LPS core biosynthesis in Mucilaginibacter yixingensis

Class: Bacterial outer membrane biogenesis. Proteins placed by automatic annotation (unreviewed entries).

Member: lipid IVA 3-deoxy-D-manno-octulosonic acid transferase (EC 2.4.99.12). Genes: C8P68_102826 (A0A2T5JEA7)
  lipid IVA (E. coli) + CMP-3-deoxy-beta-D-manno-octulosonate = alpha-Kdo-(2->6)-lipid IVA (E. coli) + CMP + H(+) [RHEA:28066]
